Organism: Haplochromis burtoni. Proteins placed by automatic annotation (unreviewed entries).

Member: molybdopterin synthase (EC 2.8.1.12). Genes: MOCS2 (A0A3Q2W8Q7)
  2 [molybdopterin-synthase sulfur-carrier protein]-C-terminal-Gly-aminoethanethioate + cyclic pyranopterin phosphate + H2O = molybdopterin + 2 [molybdopterin-synthase sulfur-carrier protein]-C-terminal Gly-Gly + 2 H(+) [RHEA:26333]
Member: molybdopterin molybdotransferase (EC 2.10.1.1); molybdopterin adenylyltransferase (EC 2.7.7.75). Genes: ENSHBUG00000006710.1 (A0A3Q2VC78), ENSHBUG00000018693.1 (A0A3Q2VXQ2)
  adenylyl-molybdopterin + molybdate = Mo-molybdopterin + AMP + H(+) [RHEA:35047]
  molybdopterin + ATP + H(+) = adenylyl-molybdopterin + diphosphate [RHEA:31331]
Member: molybdopterin-synthase adenylyltransferase (EC 2.7.7.80); molybdopterin synthase sulfurtransferase (EC 2.8.1.11). Genes: MOCS3 (A0A3Q2VXY8)
  [molybdopterin-synthase sulfur-carrier protein]-C-terminal Gly-Gly + ATP + H(+) = [molybdopterin-synthase sulfur-carrier protein]-C-terminal Gly-Gly-AMP + diphosphate [RHEA:43616]
  [molybdopterin-synthase sulfur-carrier protein]-C-terminal Gly-Gly-AMP + S-sulfanyl-L-cysteinyl-[cysteine desulfurase] + AH2 = [molybdopterin-synthase sulfur-carrier protein]-C-terminal-Gly-aminoethanethioate + L-cysteinyl-[cysteine desulfurase] + A + AMP + 2 H(+) [RHEA:48612]
Member: cyclic pyranopterin monophosphate synthase (EC 4.6.1.17); GTP 3',8-cyclase (EC 4.1.99.22). Genes: ENSHBUG00000014396.1 (A0A3Q2VL61)
  (8S)-3',8-cyclo-7,8-dihydroguanosine 5'-triphosphate = cyclic pyranopterin phosphate + diphosphate [RHEA:49580]
  GTP + AH2 + S-adenosyl-L-methionine = (8S)-3',8-cyclo-7,8-dihydroguanosine 5'-triphosphate + 5'-deoxyadenosine + L-methionine + A + H(+) [RHEA:49576]
Other members. Genes: MOCS2 (A0A3Q2WH76)

Pathway: molybdopterin biosynthesis (cofactor biosynthesis) in Haplochromis burtoni.
